Organism: Calamus simplicifolius
Source: MapMan bin assignment (PLAZA 5.0)

Genes assigned to this bin (2):
- CALSI_Maker00037390
- CALSI_Maker00029109

MapMan bin: RNA biosynthesis > RNA polymerase II-dependent transcription > transcription co-activation > MEDIATOR complex > head module > component MED17
Identifier: 15.3.4.4.1.4
Parent bin: RNA biosynthesis > RNA polymerase II-dependent transcription > transcription co-activation > MEDIATOR complex > head module
